Siroheme biosynthesis in Tricholomella constricta

Class: Porphyrin-containing compound metabolism. Proteins placed by automatic annotation (unreviewed entries).

Sub-pathway: sirohydrochlorin from precorrin-2
Step 1 of 1: precorrin-2 dehydrogenase (EC 1.3.1.76). Genes: D9615_004043 (A0A8H5M4W6)
  precorrin-2 + NAD(+) = sirohydrochlorin + NADH + 2 H(+) [RHEA:15613]
